A KEGG organism pathway
Organism: Sturnira hondurensis (Eukaryotes > Animals > Mammals > Chiroptera)
Genes are placed on KEGG's reference pathway by orthology. The organism may not use every step.

Reaction sequence 1 (genes listed for only part of it)
1) L-Aspartate => Iminoaspartate. Reaction R00481 or R07410 or R07407. No gene is listed for this step.
2) Iminoaspartate => Quinolinate. Reaction R04292. No gene is listed for this step.
3) Quinolinate => Nicotinate D-ribonucleotide. Nicotinate D-ribonucleotide + Diphosphate + CO2 <=> Quinolinate + 5-Phospho-alpha-D-ribose 1-diphosphate (R03348, EC 2.4.2.19). Catalysed by nicotinate-nucleotide pyrophosphorylase (carboxylating): QPRT (119000455).
4) Nicotinate D-ribonucleotide <=> Deamino-NAD+. ATP + Nicotinate D-ribonucleotide <=> Diphosphate + Deamino-NAD+ (R03005, EC 2.7.7.1, 2.7.7.18). Catalysed by nicotinamide mononucleotide adenylyltransferase: NMNAT2 (118979151), NMNAT1 (118986369), NMNAT3 (118997516).
5) Deamino-NAD+ => NAD+. ATP + Deamino-NAD+ + L-Glutamine + H2O <=> AMP + Diphosphate + NAD+ + L-Glutamate (R00257, EC 6.3.5.1). Catalysed by NAD+ synthase (glutamine-hydrolysing): NADSYN1 (118998404).

Further reactions
- Nicotinate D-ribonucleotide <=> Nicotinate. Nicotinate D-ribonucleotide + Diphosphate + ADP + Orthophosphate <=> Nicotinate + 5-Phospho-alpha-D-ribose 1-diphosphate + ATP + H2O + H+ (R01724, EC 6.3.4.21). Catalysed by nicotinate phosphoribosyltransferase: NAPRT (118988849).
- Nicotinate D-ribonucleotide => Nicotinate D-ribonucleoside. Nicotinate D-ribonucleotide + H2O <=> Nicotinate D-ribonucleoside + Orthophosphate (R03346, EC 3.1.3.5). Catalysed by 5'-nucleotidase: NT5C1A (118977593), NT5C1B (118979433), NT5C2 (118999458), NT5C (119000775); 5'-nucleotidase: NT5E (118982273).
- Nicotinate D-ribonucleoside <=> Nicotinate. Nicotinate D-ribonucleoside + Orthophosphate <=> Nicotinate + alpha-D-Ribose 1-phosphate + H+ (R02295, EC 2.4.2.1). Catalysed by purine-nucleoside phosphorylase: PNP (118982624).
- Nicotinate D-ribonucleoside => Nicotinate D-ribonucleotide. Nicotinate D-ribonucleotide + ADP <=> Nicotinate D-ribonucleoside + ATP (R03347, EC 2.7.1.173). Catalysed by nicotinamide/nicotinate riboside kinase: NMRK1 (118976081), NMRK2 (118984597).
- Deamino-NAD+ => Nicotinate D-ribonucleotide. Deamino-NAD+ + H2O <=> AMP + Nicotinate D-ribonucleotide (R03004, EC 3.6.1.22, 3.6.1.9). Catalysed by ectonucleotide pyrophosphatase/phosphodiesterase family member 1/3: ENPP1 (118986700), ENPP3 (118986701); NAD+ diphosphatase: NUDT12 (118977324), NUDT13 (118993472).
- NAD+ => Nicotinamide. NAD+ + H2O <=> Nicotinamide + ADP-ribose (R00102, EC 3.2.2.5, 3.2.2.6). Catalysed by ADP-ribosyl cyclase 1: CD38 (118986595); ADP-ribosyl cyclase 2: BST1 (118989556); ADP-ribosyltransferase 2 / NAD+ glycohydrolase: 119002660; NAD(+) hydrolase SARM1: SARM1 (119003547).
- Nicotinamide => 1-Methylnicotinamide. S-Adenosyl-L-methionine + Nicotinamide + H+ <=> S-Adenosyl-L-homocysteine + 1-Methylnicotinamide (R01269, EC 2.1.1.1). Catalysed by nicotinamide N-methyltransferase: NNMT (119000551).
- 1-Methylnicotinamide => N1-Methyl-4-pyridone-5-carboxamide. 1-Methylnicotinamide + Oxygen + H2O <=> N1-Methyl-4-pyridone-5-carboxamide + Hydrogen peroxide + H+ (R04085, EC 1.2.3.1). Catalysed by aldehyde oxidase: 118985255, AOX1 (118985256).
- 1-Methylnicotinamide => N1-Methyl-2-pyridone-5-carboxamide. 1-Methylnicotinamide + Oxygen + H2O <=> N1-Methyl-2-pyridone-5-carboxamide + Hydrogen peroxide + H+ (R08408, EC 1.2.3.1). Catalysed by aldehyde oxidase: 118985255, AOX1.
- NAD+ => Nicotinamide D-ribonucleotide. NAD+ + H2O <=> AMP + Nicotinamide D-ribonucleotide (R00103, EC 3.6.1.22, 3.6.1.9). Catalysed by ectonucleotide pyrophosphatase/phosphodiesterase family member 1/3: ENPP1, ENPP3; NAD+ diphosphatase: NUDT12, NUDT13.
- Nicotinamide D-ribonucleotide <=> NAD+. ATP + Nicotinamide D-ribonucleotide <=> Diphosphate + NAD+ (R00137, EC 2.7.7.1, 2.7.7.18). Catalysed by nicotinamide mononucleotide adenylyltransferase: NMNAT2, NMNAT1, NMNAT3.
- NAD+ => NADP+. ATP + NAD+ <=> ADP + NADP+ (R00104, EC 2.7.1.23). Catalysed by NAD+ kinase: NADK (118998186), NADK2 (118998777).
- NADP+ => Nicotinamide. NADP+ + Nicotinate <=> Nicotinamide + Nicotinic acid adenine dinucleotide phosphate (R00119, EC 2.4.99.20). Catalysed by ADP-ribosyl cyclase 1: CD38; ADP-ribosyl cyclase 2: BST1.
- NAD+ => Nicotinamide. NAD+ + Histone N6-acetyl-L-lysine + H2O <=> Nicotinamide + Histone-L-lysine + O-Acetyl-ADP-ribose + H+ (R10633, EC 2.3.1.286). Catalysed by NAD-dependent protein deacetylase sirtuin 1: SIRT1 (118998482); NAD-dependent protein deacetylase sirtuin 2: SIRT2 (118976300); NAD-dependent protein deacetylase sirtuin 3: SIRT3 (118974905); NAD-dependent protein deacetylase/lipoamidase sirtuin 4: SIRT4 (118991172); NAD-dependent protein deacetylase sirtuin 5: SIRT5 (118981172); NAD-dependent protein deacetylase sirtuin 6: SIRT6 (118984507); NAD-dependent protein deacetylase sirtuin 7: SIRT7 (119002722).
- NAD+ => Nicotinamide. NAD+ + Protein N6-acetyl-L-lysine + H2O <=> Nicotinamide + Protein lysine + O-Acetyl-ADP-ribose + H+ (R10634, EC 2.3.1.286). Catalysed by NAD-dependent protein deacetylase sirtuin 1: SIRT1; NAD-dependent protein deacetylase sirtuin 2: SIRT2; NAD-dependent protein deacetylase sirtuin 3: SIRT3; NAD-dependent protein deacetylase/lipoamidase sirtuin 4: SIRT4; NAD-dependent protein deacetylase sirtuin 5: SIRT5; NAD-dependent protein deacetylase sirtuin 6: SIRT6; NAD-dependent protein deacetylase sirtuin 7: SIRT7.
- NAD+ <=> NADP+. NADPH + NAD+ + H+ <=> NADP+ + NADH + H+ (R13176, EC 7.1.1.1). Catalysed by proton-translocating NAD(P)+ transhydrogenase: NNT (118981697).
- Nicotinamide D-ribonucleotide <=> Nicotinamide. Nicotinamide D-ribonucleotide + Diphosphate <=> Nicotinamide + 5-Phospho-alpha-D-ribose 1-diphosphate (R01271, EC 2.4.2.12). Catalysed by nicotinamide phosphoribosyltransferase: NAMPT (118994414).
- Nicotinamide D-ribonucleotide => Nicotinamide-beta-riboside. Nicotinamide D-ribonucleotide + H2O <=> Nicotinamide-beta-riboside + Orthophosphate (R02323, EC 3.1.3.5). Catalysed by 5'-nucleotidase: NT5C1A, NT5C1B, NT5C2, NT5C; 5'-nucleotidase: NT5E.
- Nicotinamide-beta-riboside <=> Nicotinamide. Nicotinamide-beta-riboside + Orthophosphate <=> Nicotinamide + alpha-D-Ribose 1-phosphate (R02294, EC 2.4.2.1). Catalysed by purine-nucleoside phosphorylase: PNP.
- Nicotinamide-beta-riboside => Nicotinamide D-ribonucleotide. ATP + Nicotinamide-beta-riboside <=> ADP + Nicotinamide D-ribonucleotide (R02324, EC 2.7.1.22). Catalysed by nicotinamide/nicotinate riboside kinase: NMRK1, NMRK2.

Name of this pathway: Nicotinate and nicotinamide metabolism - Sturnira hondurensis
KEGG pathway shon00760
Class: Metabolism > Metabolism of cofactors and vitamins

Modules complete in this genome
- NAD biosynthesis, tryptophan => quinolinate => NAD (M00912)
